AGORA2 Enterococcus faecalis ERR1203931: Glycerophospholipid metabolism (part 2 of 2)
Organism: Enterococcus faecalis ERR1203931
151 reactions and 24 genes.

76. isotetradecanoyl-phosphatidate cytidylyltransferase, EC 2.7.7.41
   CTP + H+ + 1,2-diisotetradecanoyl-sn-glycerol 3-phosphate (12-methyl-tridecanoyl, iso-C14) → CDP-1,2-diisotetradecanoylglycerol (12-methyl-tridecanoyl, iso-C14) + Diphosphate  (cytosol)
   Genes: ERR1203931.contigs.RAST.CDS.2341
   MetaNetX MNXR80503

77. isotetradecanoyl-CDPdiacylglycerolsn-glycerol-3-phosphate 3-phosphatidyltransferase, EC 2.7.8.5
   CDP-1,2-diisotetradecanoylglycerol (12-methyl-tridecanoyl, iso-C14) + Glycerol 3-phosphate → CMP + H+ + Phosphatidylglycerophosphate (12-methyltridecanoyl, iso-C14)  (cytosol)
   Genes: ERR1203931.contigs.RAST.CDS.1012
   MetaNetX MNXR28718

78. isopentadecanoyl-glycerol-3-phosphate O-acyltransferase, EC 2.3.1.15
   Glycerol 3-phosphate + H+ + fa3coa,Iso-C15:0 CoA Isopentadecanoyl-CoA → 1-isopentadecanoyl-sn-glycerol 3-phosphate (13-methyl-tetradecanoyl, iso-C15) + CoA  (cytosol)
   Genes: ERR1203931.contigs.RAST.CDS.976 and ERR1203931.contigs.RAST.CDS.2937
   MetaNetX MNXR28665

79. isopentadecanoyl-1-acylglycerol-3-phosphate O-acyltransferase, EC 2.3.1.51
   1-isopentadecanoyl-sn-glycerol 3-phosphate (13-methyl-tetradecanoyl, iso-C15) + fa3coa,Iso-C15:0 CoA Isopentadecanoyl-CoA → CoA + H+ + 1,2-diisopentadecanoyl-sn-glycerol 3-phosphate (13-methyl-tetradecanoyl, iso-C15)  (cytosol)
   Genes: ERR1203931.contigs.RAST.CDS.2489
   MetaNetX MNXR28674

80. isopentadecanoyl-phosphatidate cytidylyltransferase, EC 2.7.7.41
   CTP + H+ + 1,2-diisopentadecanoyl-sn-glycerol 3-phosphate (13-methyl-tetradecanoyl, iso-C15) → CDP-1,2-diisopentadecanoylglycerol (13-methyl-tetradecanoyl, iso-C15) + Diphosphate  (cytosol)
   Genes: ERR1203931.contigs.RAST.CDS.2341
   MetaNetX MNXR80504

81. isopentadecanoyl-CDPdiacylglycerolsn-glycerol-3-phosphate 3-phosphatidyltransferase, EC 2.7.8.5
   CDP-1,2-diisopentadecanoylglycerol (13-methyl-tetradecanoyl, iso-C15) + Glycerol 3-phosphate → CMP + H+ + Phosphatidylglycerophosphate (13-methyltetradecanoyl, iso-C15)  (cytosol)
   Genes: ERR1203931.contigs.RAST.CDS.1012
   MetaNetX MNXR28719

82. isohexadecanoyl-glycerol-3-phosphate O-acyltransferase, EC 2.3.1.15
   Glycerol 3-phosphate + H+ + fa6coa,Iso-C16:0 CoA Isohexadecanoyl-CoA → 1-isohexadecanoyl-sn-glycerol 3-phosphate (14-methyl-pentadecanoyl, iso-C16) + CoA  (cytosol)
   Genes: ERR1203931.contigs.RAST.CDS.976 and ERR1203931.contigs.RAST.CDS.2937
   MetaNetX MNXR28667

83. isohexadecanoyl-1-acylglycerol-3-phosphate O-acyltransferase, EC 2.3.1.51
   1-isohexadecanoyl-sn-glycerol 3-phosphate (14-methyl-pentadecanoyl, iso-C16) + fa6coa,Iso-C16:0 CoA Isohexadecanoyl-CoA → CoA + H+ + 1,2-diisohexadecanoyl-sn-glycerol 3-phosphate (14-methyl-pentadecanoyl, iso-C16)  (cytosol)
   Genes: ERR1203931.contigs.RAST.CDS.2489
   MetaNetX MNXR28676

84. isohexadecanoyl-phosphatidate cytidylyltransferase, EC 2.7.7.41
   CTP + H+ + 1,2-diisohexadecanoyl-sn-glycerol 3-phosphate (14-methyl-pentadecanoyl, iso-C16) → CDP-1,2-diisohexadecanoylglycerol (14-methyl-pentadecanoyl, iso-C16) + Diphosphate  (cytosol)
   Genes: ERR1203931.contigs.RAST.CDS.2341
   MetaNetX MNXR80506

85. isohexadecanoyl-CDPdiacylglycerolsn-glycerol-3-phosphate 3-phosphatidyltransferase, EC 2.7.8.5
   CDP-1,2-diisohexadecanoylglycerol (14-methyl-pentadecanoyl, iso-C16) + Glycerol 3-phosphate → CMP + H+ + Phosphatidylglycerophosphate (14-methylpentadecanoyl, iso-C16)  (cytosol)
   Genes: ERR1203931.contigs.RAST.CDS.1012
   MetaNetX MNXR28721

86. isoheptadecanoyl-glycerol-3-phosphate O-acyltransferase, EC 2.3.1.15
   Glycerol 3-phosphate + fa11coa, Iso-C17:0 CoA Isoheptadecanoyl-CoA → 1-isoheptadecanoyl-sn-glycerol 3-phosphate (15-methyl-hexadecanoyl, iso-C17) + CoA  (cytosol)
   Genes: ERR1203931.contigs.RAST.CDS.2937 and ERR1203931.contigs.RAST.CDS.976
   MetaNetX MNXR28662

87. isoheptadecanoyl-1-acylglycerol-3-phosphate O-acyltransferase, EC 2.3.1.51
   1-isoheptadecanoyl-sn-glycerol 3-phosphate (15-methyl-hexadecanoyl, iso-C17) + fa11coa, Iso-C17:0 CoA Isoheptadecanoyl-CoA → CoA + 1,2-diisoheptadecanoyl-sn-glycerol 3-phosphate (15-methyl-hexadecanoyl, iso-C17)  (cytosol)
   Genes: ERR1203931.contigs.RAST.CDS.2489
   MetaNetX MNXR28672

88. isoheptadecanoyl-phosphatidate cytidylyltransferase, EC 2.7.7.41
   CTP + H+ + 1,2-diisoheptadecanoyl-sn-glycerol 3-phosphate (15-methyl-hexadecanoyl, iso-C17) → CDP-1,2-diisoheptadecanoylglycerol (15-methyl-hexadecanoyl, iso-C17) + Diphosphate  (cytosol)
   Genes: ERR1203931.contigs.RAST.CDS.2341
   MetaNetX MNXR80501

89. isoheptadecanoyl-CDPdiacylglycerolsn-glycerol-3-phosphate 3-phosphatidyltransferase, EC 2.7.8.5
   CDP-1,2-diisoheptadecanoylglycerol (15-methyl-hexadecanoyl, iso-C17) + Glycerol 3-phosphate → CMP + H+ + Phosphatidylglycerophosphate (15-methyl-hexadecanoyl, iso-C17)  (cytosol)
   Genes: ERR1203931.contigs.RAST.CDS.1012
   MetaNetX MNXR28716

90. isoheptadecanoyl-Phosphatidylglycerophosphate phosphohydrolase, EC 3.1.3.27
   H2O + Phosphatidylglycerophosphate (15-methyl-hexadecanoyl, iso-C17) → Phosphatidylglycerol (15-methyl-hexadecanoyl, iso-C17) + phosphate  (cytosol)
   MetaNetX MNXR28722

91. isoheptadecanoyl-CDPdiacylglycerol-serine O-phosphatidyltransferase, EC 2.7.8.8
   CDP-1,2-diisoheptadecanoylglycerol (15-methyl-hexadecanoyl, iso-C17) + L-serine → CMP + H+ + Phosphatidylserine (15-methyl-hexadecanoyl, iso-C17)  (cytosol)
   MetaNetX MNXR28683

92. isoheptadecanoyl-phosphatidylserine decarboxylase, EC 4.1.1.65
   H+ + Phosphatidylserine (15-methyl-hexadecanoyl, iso-C17) → CO2 + Phosphatidylethanolamine (15-methyl-hexadecanoyl, iso-C17)  (cytosol)
   MetaNetX MNXR28689

93. glycerol-3-phosphate cytidylyltransferase, EC 2.7.7.39
   CTP + Glycerol 3-phosphate + H+ → CDPglycerol + Diphosphate  (cytosol)
   Genes: ERR1203931.contigs.RAST.CDS.1227
   MetaNetX MNXR99874

94. Glycerol-3-Phosphate Dehydrogenase (NAD), EC 1.1.1.94
   Glycerol 3-phosphate + NAD+ ⇌ Dihydroxyacetone phosphate + H+ + NADH  (cytosol)
   Genes: ERR1203931.contigs.RAST.CDS.2838
   MetaNetX MNXR2438

95. Alkaline Phosphatase, EC 3.1.3.1
   Dihydroxyacetone phosphate + H2O → glycerone + phosphate  (cytosol)
   Genes: ERR1203931.contigs.RAST.CDS.275
   MetaNetX MNXR662

96. glycerol-3-phosphate dehydrogenase (NADP), EC 1.1.1.94
   Glycerol 3-phosphate + NADP+ → Dihydroxyacetone phosphate + H+ + NADPH  (cytosol)
   Genes: ERR1203931.contigs.RAST.CDS.2838
   Rhea 11099; KEGG R00844; MetaNetX MNXR99877

97. glycerol 3 phosphate oxidase, EC 1.1.3.21
   Glycerol 3-phosphate + O2 → Dihydroxyacetone phosphate + Hydrogen peroxide  (cytosol)
   Genes: ERR1203931.contigs.RAST.CDS.2743
   MetaNetX MNXR14674

98. Phosphatidylserine syntase (n-C18:0), EC 2.7.8.8
   CDP-1,2-dioctadecanoylglycerol + L-serine → CMP + H+ + phosphatidylserine (dioctadecanoyl, n-C18:0)  (cytosol)
   MetaNetX MNXR69817

99. Phosphatidylserine decarboxylase (n-C18:0), EC 4.1.1.65
   H+ + phosphatidylserine (dioctadecanoyl, n-C18:0) → CO2 + phosphatidylethanolamine (dioctadecanoyl, n-C18:0)  (cytosol)
   MetaNetX MNXR69806

100. apolipoprotein N acyl transferase, EC 2.3.1.-
   Acetyl-CoA + H2O + 2,3,4,5-Tetrahydrodipicolinate ⇌ N Acetyl L 2 amino 6 oxopimelate + CoA  (cytosol)
   Genes: ERR1203931.contigs.RAST.CDS.1553
   MetaNetX MNXR7835

101. diacylglycerol kinase (n-C12:0), EC 2.7.1.107
   1,2-Diacyl-sn-glycerol (didodecanoyl, n-C12:0) + ATP → ADP + H+ + 1,2-didodecanoyl-sn-glycerol 3-phosphate  (cytosol)
   Genes: ERR1203931.contigs.RAST.CDS.2270
   MetaNetX MNXR94179

102. diacylglycerol kinase (n-C14:0), EC 2.7.1.107
   1,2-Diacyl-sn-glycerol (ditetradecanoyl, n-C14:0) + ATP → ADP + H+ + 1,2-ditetradecanoyl-sn-glycerol 3-phosphate  (cytosol)
   Genes: ERR1203931.contigs.RAST.CDS.2270
   MetaNetX MNXR94180

103. diacylglycerol kinase (n-C14:1), EC 2.7.1.107
   1,2-Diacyl-sn-glycerol (ditetradec-7-enoyl, n-C14:1) + ATP → ADP + H+ + 1,2-ditetradec-7-enoyl-sn-glycerol 3-phosphate  (cytosol)
   Genes: ERR1203931.contigs.RAST.CDS.2270
   MetaNetX MNXR94181

104. diacylglycerol kinase (n-C16:0), EC 2.7.1.107
   1,2-Diacyl-sn-glycerol (dihexadecanoyl, n-C16:0) + ATP → ADP + H+ + 1,2-dihexadecanoyl-sn-glycerol 3-phosphate  (cytosol)
   Genes: ERR1203931.contigs.RAST.CDS.2270
   MetaNetX MNXR82117

105. diacylglycerol kinase (n-C16:1), EC 2.7.1.107
   1,2-Diacyl-sn-glycerol (dihexadec-9-enoyl, n-C16:1) + ATP → ADP + H+ + 1,2-dihexadec-9-enoyl-sn-glycerol 3-phosphate  (cytosol)
   Genes: ERR1203931.contigs.RAST.CDS.2270
   MetaNetX MNXR94182

106. diacylglycerol kinase (n-C18:0), EC 2.7.1.107
   1,2-Diacyl-sn-glycerol (dioctadecanoyl, n-C18:0) + ATP → ADP + H+ + 1,2-dioctadecanoyl-sn-glycerol 3-phosphate  (cytosol)
   Genes: ERR1203931.contigs.RAST.CDS.2270
   MetaNetX MNXR94183

107. diacylglycerol kinase (n-C18:1), EC 2.7.1.107
   1,2-Diacyl-sn-glycerol (dioctadec-11-enoyl, n-C18:1) + ATP → ADP + H+ + 1,2-dioctadec-11-enoyl-sn-glycerol 3-phosphate  (cytosol)
   Genes: ERR1203931.contigs.RAST.CDS.2270
   MetaNetX MNXR94184

108. Glycerophosphodiester Phosphodiesterase (Glycerophosphocholine), EC 3.1.4.2, 3.1.4.46
   sn-Glycero-3-phosphocholine + H2O → Choline + Glycerol 3-phosphate + H+  (cytosol)
   Genes: ERR1203931.contigs.RAST.CDS.2764 or ERR1203931.contigs.RAST.CDS.1218 or ERR1203931.contigs.RAST.CDS.908 or ERR1203931.contigs.RAST.CDS.155
   Rhea 16064; KEGG R01030; MetaNetX MNXR100410

109. anteisoheptadecanoyl-Diacylglycerol kinase, EC 2.7.1.107
   1,2-Dianteisoheptadecanoyl-sn-glycerol + ATP → ADP + H+ + 1,2-dianteisoheptadecanoyl-sn-glycerol 3-phosphate (14-methyl-hexadecanoyl, anteiso-C17)  (cytosol)
   Genes: ERR1203931.contigs.RAST.CDS.2270
   MetaNetX MNXR28711

110. anteisopentadecanoyl-Diacylglycerol kinase, EC 2.7.1.107
   1,2-Dianteisopentadecanoyl-sn-glycerol + ATP → ADP + H+ + 1,2-dianteisopentadecanoyl-sn-glycerol 3-phosphate (12-methyl-tetradecanoyl, anteiso-C15)  (cytosol)
   Genes: ERR1203931.contigs.RAST.CDS.2270
   MetaNetX MNXR28714

111. isoheptadecanoyl-Diacylglycerol kinase, EC 2.7.1.107
   1,2-Diisoheptadecanoyl-sn-glycerol + ATP → ADP + H+ + 1,2-diisoheptadecanoyl-sn-glycerol 3-phosphate (15-methyl-hexadecanoyl, iso-C17)  (cytosol)
   Genes: ERR1203931.contigs.RAST.CDS.2270
   MetaNetX MNXR28710

112. isohexadecanoyl-Diacylglycerol kinase, EC 2.7.1.107
   1,2-Diisohexadecanoyl-sn-glycerol + ATP → ADP + H+ + 1,2-diisohexadecanoyl-sn-glycerol 3-phosphate (14-methyl-pentadecanoyl, iso-C16)  (cytosol)
   Genes: ERR1203931.contigs.RAST.CDS.2270
   MetaNetX MNXR28715

113. isopentadecanoyl-Diacylglycerol kinase, EC 2.7.1.107
   1,2-Diisopentadecanoyl-sn-glycerol + ATP → ADP + H+ + 1,2-diisopentadecanoyl-sn-glycerol 3-phosphate (13-methyl-tetradecanoyl, iso-C15)  (cytosol)
   Genes: ERR1203931.contigs.RAST.CDS.2270
   MetaNetX MNXR28713

114. isotetradecanoyl-Diacylglycerol kinase, EC 2.7.1.107
   1,2-Diisotetradecanoyl-sn-glycerol + ATP → ADP + H+ + 1,2-diisotetradecanoyl-sn-glycerol 3-phosphate (12-methyl-tridecanoyl, iso-C14)  (cytosol)
   Genes: ERR1203931.contigs.RAST.CDS.2270
   MetaNetX MNXR28712

115. Lysophospholipase L1 (2-acylglycerophosphoethanolamine, n-C12:0), EC 3.1.1.5
   1-Acyl-sn-glycero-3-phosphoethanolamine (n-C12:0) + H2O → laurate + sn-Glycero-3-phosphoethanolamine + H+  (cytosol)
   Genes: ERR1203931.contigs.RAST.CDS.598
   MetaNetX MNXR94194

116. Glycerophosphodiester phosphodiesterase (Glycerophosphoethanolamine), EC 3.1.4.46
   sn-Glycero-3-phosphoethanolamine + H2O → Ethanolamine + Glycerol 3-phosphate + H+  (cytosol)
   Genes: ERR1203931.contigs.RAST.CDS.155 or ERR1203931.contigs.RAST.CDS.1218 or ERR1203931.contigs.RAST.CDS.908 or ERR1203931.contigs.RAST.CDS.2764
   MetaNetX MNXR2803

117. Lysophospholipase L1 (2-acylglycerophosphoethanolamine, n-C14:0), EC 3.1.1.5
   1-Acyl-sn-glycero-3-phosphoethanolamine (n-C14:0) + H2O → sn-Glycero-3-phosphoethanolamine + H+ + tetradecanoate (n-C14:0)  (cytosol)
   Genes: ERR1203931.contigs.RAST.CDS.598
   MetaNetX MNXR3277

118. Lysophospholipase L1 (2-acylglycerophosphoethanolamine, n-C14:1), EC 3.1.1.5
   1-Acyl-sn-glycero-3-phosphoethanolamine (n-C14:1) + H2O → sn-Glycero-3-phosphoethanolamine + H+ + tetradecenoate (n-C14:1)  (cytosol)
   Genes: ERR1203931.contigs.RAST.CDS.598
   MetaNetX MNXR94195

119. Lysophospholipase L1 (2-acylglycerophosphoethanolamine, n-C16:0), EC 3.1.1.5
   1-Acyl-sn-glycero-3-phosphoethanolamine (n-C16:0) + H2O → sn-Glycero-3-phosphoethanolamine + H+ + Hexadecanoate (n-C16:0)  (cytosol)
   Genes: ERR1203931.contigs.RAST.CDS.598
   MetaNetX MNXR3279

120. Lysophospholipase L1 (2-acylglycerophosphoethanolamine, n-C16:1), EC 3.1.1.5
   1-Acyl-sn-glycero-3-phosphoethanolamine (n-C16:1) + H2O → sn-Glycero-3-phosphoethanolamine + H+ + Hexadecenoate (n-C16:1)  (cytosol)
   Genes: ERR1203931.contigs.RAST.CDS.598
   MetaNetX MNXR94196

121. Lysophospholipase L1 (2-acylglycerophosphoethanolamine, n-C18:0), EC 3.1.1.5
   1-Acyl-sn-glycero-3-phosphoethanolamine (n-C18:0) + H2O → sn-Glycero-3-phosphoethanolamine + H+ + octadecanoate (n-C18:0)  (cytosol)
   Genes: ERR1203931.contigs.RAST.CDS.598
   MetaNetX MNXR80382

122. Lysophospholipase L1 (2-acylglycerophosphoethanolamine, n-C18:1), EC 3.1.1.5
   1-Acyl-sn-glycero-3-phosphoethanolamine (n-C18:1) + H2O → sn-Glycero-3-phosphoethanolamine + H+ + octadecenoate (n-C18:1)  (cytosol)
   Genes: ERR1203931.contigs.RAST.CDS.598
   MetaNetX MNXR80383

123. Lysophospholipase L1 (2-acylglycerophosphoglycerol, n-C12:0), EC 3.1.1.5
   1-Acyl-sn-glycero-3-phosphoglycerol (n-C12:0) + H2O → laurate + Glycerophosphoglycerol + H+  (cytosol)
   Genes: ERR1203931.contigs.RAST.CDS.598
   MetaNetX MNXR94197

124. Glycerophosphodiester phosphodiesterase (Glycerophosphoglycerol), EC 3.1.4.46
   Glycerophosphoglycerol + H2O → Glycerol 3-phosphate + Glycerol + H+  (cytosol)
   Genes: ERR1203931.contigs.RAST.CDS.908 or ERR1203931.contigs.RAST.CDS.1218 or ERR1203931.contigs.RAST.CDS.2764 or ERR1203931.contigs.RAST.CDS.155
   MetaNetX MNXR69183

125. Lysophospholipase L1 (2-acylglycerophosphoglycerol, n-C14:0), EC 3.1.1.5
   1-Acyl-sn-glycero-3-phosphoglycerol (n-C14:0) + H2O → Glycerophosphoglycerol + H+ + tetradecanoate (n-C14:0)  (cytosol)
   Genes: ERR1203931.contigs.RAST.CDS.598
   MetaNetX MNXR94198

126. Lysophospholipase L1 (2-acylglycerophosphoglycerol, n-C14:1), EC 3.1.1.5
   1-Acyl-sn-glycero-3-phosphoglycerol (n-C14:1) + H2O → Glycerophosphoglycerol + H+ + tetradecenoate (n-C14:1)  (cytosol)
   Genes: ERR1203931.contigs.RAST.CDS.598
   MetaNetX MNXR94199

127. Lysophospholipase L1 (2-acylglycerophosphoglycerol, n-C16:0), EC 3.1.1.5
   1-Acyl-sn-glycero-3-phosphoglycerol (n-C16:0) + H2O → Glycerophosphoglycerol + H+ + Hexadecanoate (n-C16:0)  (cytosol)
   Genes: ERR1203931.contigs.RAST.CDS.598
   MetaNetX MNXR94200

128. Lysophospholipase L1 (2-acylglycerophosphoglycerol, n-C16:1), EC 3.1.1.5
   1-Acyl-sn-glycero-3-phosphoglycerol (n-C16:1) + H2O → Glycerophosphoglycerol + H+ + Hexadecenoate (n-C16:1)  (cytosol)
   Genes: ERR1203931.contigs.RAST.CDS.598
   MetaNetX MNXR94201

129. Lysophospholipase L1 (2-acylglycerophosphoglycerol, n-C18:0), EC 3.1.1.5
   1-Acyl-sn-glycero-3-phosphoglycerol (n-C18:0) + H2O → Glycerophosphoglycerol + H+ + octadecanoate (n-C18:0)  (cytosol)
   Genes: ERR1203931.contigs.RAST.CDS.598
   MetaNetX MNXR94202

130. Lysophospholipase L1 (2-acylglycerophosphoglycerol, n-C18:1), EC 3.1.1.5
   1-Acyl-sn-glycero-3-phosphoglycerol (n-C18:1) + H2O → Glycerophosphoglycerol + H+ + octadecenoate (n-C18:1)  (cytosol)
   Genes: ERR1203931.contigs.RAST.CDS.598
   MetaNetX MNXR69346

131. Lysophospholipase L2 (2-acylglycerophosphotidate, n-C12:0), EC 3.1.1.5
   2-dodecanoyl-sn-glycerol 3-phosphate + H2O → laurate + Glycerol 3-phosphate + 2 H+  (cytosol)
   Genes: ERR1203931.contigs.RAST.CDS.598
   MetaNetX MNXR69347

132. Lysophospholipase L2 (2-acylglycerophosphotidate, n-C14:0), EC 3.1.1.5
   2-tetradecanoyl-sn-glycerol 3-phosphate + H2O → Glycerol 3-phosphate + 2 H+ + tetradecanoate (n-C14:0)  (cytosol)
   Genes: ERR1203931.contigs.RAST.CDS.598
   MetaNetX MNXR69348

133. Lysophospholipase L2 (2-acylglycerophosphotidate, n-C14:1), EC 3.1.1.5
   2-tetradec-7-enoyl-sn-glycerol 3-phosphate + H2O → Glycerol 3-phosphate + 2 H+ + tetradecenoate (n-C14:1)  (cytosol)
   Genes: ERR1203931.contigs.RAST.CDS.598
   MetaNetX MNXR69349

134. Lysophospholipase L2 (2-acylglycerophosphotidate, n-C16:0), EC 3.1.1.5
   2-hexadecanoyl-sn-glycerol 3-phosphate + H2O → Glycerol 3-phosphate + 2 H+ + Hexadecanoate (n-C16:0)  (cytosol)
   Genes: ERR1203931.contigs.RAST.CDS.598
   MetaNetX MNXR83224

135. Lysophospholipase L2 (2-acylglycerophosphotidate, n-C16:1), EC 3.1.1.5
   2-hexadec-9-enoyl-sn-glycerol 3-phosphate + H2O → Glycerol 3-phosphate + 2 H+ + Hexadecenoate (n-C16:1)  (cytosol)
   Genes: ERR1203931.contigs.RAST.CDS.598
   MetaNetX MNXR80385

136. Lysophospholipase L2 (2-acylglycerophosphotidate, n-C18:0), EC 3.1.1.5
   2-octadecanoyl-sn-glycerol 3-phosphate + H2O → Glycerol 3-phosphate + 2 H+ + octadecanoate (n-C18:0)  (cytosol)
   Genes: ERR1203931.contigs.RAST.CDS.598
   MetaNetX MNXR83225

137. Lysophospholipase L2 (2-acylglycerophosphotidate, n-C18:1), EC 3.1.1.5
   2-octadec-11-enoyl-sn-glycerol 3-phosphate + H2O → Glycerol 3-phosphate + 2 H+ + octadecenoate (n-C18:1)  (cytosol)
   Genes: ERR1203931.contigs.RAST.CDS.598
   MetaNetX MNXR69352

138. Lysophospholipase L2 (2-acylglycerophosphoethanolamine, n-C12:0), EC 3.1.1.5
   2-Acyl-sn-glycero-3-phosphoethanolamine (n-C12:0) + H2O → laurate + sn-Glycero-3-phosphoethanolamine + H+  (cytosol)
   Genes: ERR1203931.contigs.RAST.CDS.598
   MetaNetX MNXR94217

139. Lysophospholipase L2 (2-acylglycerophosphoethanolamine, n-C14:0), EC 3.1.1.5
   2-Acyl-sn-glycero-3-phosphoethanolamine (n-C14:0) + H2O → sn-Glycero-3-phosphoethanolamine + H+ + tetradecanoate (n-C14:0)  (cytosol)
   Genes: ERR1203931.contigs.RAST.CDS.598
   MetaNetX MNXR3312

140. Lysophospholipase L2 (2-acylglycerophosphoethanolamine, n-C14:1), EC 3.1.1.5
   2-Acyl-sn-glycero-3-phosphoethanolamine (n-C14:1) + H2O → sn-Glycero-3-phosphoethanolamine + H+ + tetradecenoate (n-C14:1)  (cytosol)
   Genes: ERR1203931.contigs.RAST.CDS.598
   MetaNetX MNXR94218

141. Lysophospholipase L2 (2-acylglycerophosphoethanolamine, n-C16:0), EC 3.1.1.5
   2-Acyl-sn-glycero-3-phosphoethanolamine (n-C16:0) + H2O → sn-Glycero-3-phosphoethanolamine + H+ + Hexadecanoate (n-C16:0)  (cytosol)
   Genes: ERR1203931.contigs.RAST.CDS.598
   MetaNetX MNXR69370

142. Lysophospholipase L2 (2-acylglycerophosphoethanolamine, n-C16:1), EC 3.1.1.5
   2-Acyl-sn-glycero-3-phosphoethanolamine (n-C16:1) + H2O → sn-Glycero-3-phosphoethanolamine + H+ + Hexadecenoate (n-C16:1)  (cytosol)
   Genes: ERR1203931.contigs.RAST.CDS.598
   MetaNetX MNXR94219

143. Lysophospholipase L2 (2-acylglycerophosphoethanolamine, n-C18:0), EC 3.1.1.5
   2-Acyl-sn-glycero-3-phosphoethanolamine (n-C18:0) + H2O → sn-Glycero-3-phosphoethanolamine + H+ + octadecanoate (n-C18:0)  (cytosol)
   Genes: ERR1203931.contigs.RAST.CDS.598
   MetaNetX MNXR69371

144. Lysophospholipase L2 (2-acylglycerophosphoethanolamine, n-C18:1), EC 3.1.1.5
   2-Acyl-sn-glycero-3-phosphoethanolamine (n-C18:1) + H2O → sn-Glycero-3-phosphoethanolamine + H+ + octadecenoate (n-C18:1)  (cytosol)
   Genes: ERR1203931.contigs.RAST.CDS.598
   MetaNetX MNXR94220

145. Lysophospholipase L2 (2-acylglycerophosphoglycerol, n-C12:0), EC 3.1.1.5
   2-Acyl-sn-glycero-3-phosphoglycerol (n-C12:0) + H2O → laurate + Glycerophosphoglycerol + H+  (cytosol)
   Genes: ERR1203931.contigs.RAST.CDS.598
   MetaNetX MNXR94221

146. Lysophospholipase L2 (2-acylglycerophosphoglycerol, n-C14:0), EC 3.1.1.5
   2-Acyl-sn-glycero-3-phosphoglycerol (n-C14:0) + H2O → Glycerophosphoglycerol + H+ + tetradecanoate (n-C14:0)  (cytosol)
   Genes: ERR1203931.contigs.RAST.CDS.598
   MetaNetX MNXR94222

147. Lysophospholipase L2 (2-acylglycerophosphoglycerol, n-C14:1), EC 3.1.1.5
   2-Acyl-sn-glycero-3-phosphoglycerol (n-C14:1) + H2O → Glycerophosphoglycerol + H+ + tetradecenoate (n-C14:1)  (cytosol)
   Genes: ERR1203931.contigs.RAST.CDS.598
   MetaNetX MNXR94223

148. Lysophospholipase L2 (2-acylglycerophosphoglycerol, n-C16:0), EC 3.1.1.5
   2-Acyl-sn-glycero-3-phosphoglycerol (n-C16:0) + H2O → Glycerophosphoglycerol + H+ + Hexadecanoate (n-C16:0)  (cytosol)
   Genes: ERR1203931.contigs.RAST.CDS.598
   MetaNetX MNXR94224

149. Lysophospholipase L2 (2-acylglycerophosphoglycerol, n-C16:1), EC 3.1.1.5
   2-Acyl-sn-glycero-3-phosphoglycerol (n-C16:1) + H2O → Glycerophosphoglycerol + H+ + Hexadecenoate (n-C16:1)  (cytosol)
   Genes: ERR1203931.contigs.RAST.CDS.598
   MetaNetX MNXR94225

150. Lysophospholipase L2 (2-acylglycerophosphoglycerol, n-C18:0), EC 3.1.1.5
   2-Acyl-sn-glycero-3-phosphoglycerol (n-C18:0) + H2O → Glycerophosphoglycerol + H+ + octadecanoate (n-C18:0)  (cytosol)
   Genes: ERR1203931.contigs.RAST.CDS.598
   MetaNetX MNXR94226

151. Lysophospholipase L2 (2-acylglycerophosphoglycerol, n-C18:1), EC 3.1.1.5
   2-Acyl-sn-glycero-3-phosphoglycerol (n-C18:1) + H2O → Glycerophosphoglycerol + H+ + octadecenoate (n-C18:1)  (cytosol)
   Genes: ERR1203931.contigs.RAST.CDS.598
   MetaNetX MNXR94227